Thiamine diphosphate biosynthesis in Mycobacterium conspicuum

Class: Cofactor biosynthesis. Proteins placed by automatic annotation (unreviewed entries).

Sub-pathway: 4-amino-2-methyl-5-diphosphomethylpyrimidine from 5-amino-1-(5-phospho-D-ribosyl)imidazole
Step 2 of 3: hydroxymethylpyrimidine kinase (EC 2.7.1.49); phosphooxymethylpyrimidine kinase (EC 2.7.4.7). Genes: thiD (MCNS_02880, A0A1X1SX19)
  4-amino-5-hydroxymethyl-2-methylpyrimidine + ATP = 4-amino-2-methyl-5-(phosphooxymethyl)pyrimidine + ADP + H(+) [RHEA:23096]
  4-amino-2-methyl-5-(phosphooxymethyl)pyrimidine + ATP = 4-amino-2-methyl-5-(diphosphooxymethyl)pyrimidine + ADP [RHEA:19893]

Sub-pathway: thiamine phosphate from 4-amino-2-methyl-5-diphosphomethylpyrimidine and 4-methyl-5-(2-phosphoethyl)-thiazole
Step 1 of 1: thiamine phosphate synthase (EC 2.5.1.3). Genes: thiE (MCNS_02700, A0A1X1TJ93)
  2-(2-carboxy-4-methylthiazol-5-yl)ethyl phosphate + 4-amino-2-methyl-5-(diphosphooxymethyl)pyrimidine + 2 H(+) = thiamine phosphate + CO2 + diphosphate [RHEA:47848]
  2-[(2R,5Z)-2-carboxy-4-methylthiazol-5(2H)-ylidene]ethyl phosphate + 4-amino-2-methyl-5-(diphosphooxymethyl)pyrimidine + 2 H(+) = thiamine phosphate + CO2 + diphosphate [RHEA:47844]
  4-methyl-5-(2-phosphooxyethyl)-thiazole + 4-amino-2-methyl-5-(diphosphooxymethyl)pyrimidine + H(+) = thiamine phosphate + diphosphate [RHEA:22328]

Sub-pathway: thiamine diphosphate from thiamine phosphate
Step 1 of 1: thiamine-phosphate kinase (EC 2.7.4.16). Genes: thiL (MCNS_14780, A0A1X1TGM9)
  thiamine phosphate + ATP = thiamine diphosphate + ADP [RHEA:15913]

Not placed at a step:
Member: glycine oxidase (EC 1.4.3.19). Genes: thiO (MCNS_02710, A0A1X1TJF3)
  glycine + O2 + H2O = glyoxylate + H2O2 + NH4(+) [RHEA:11532]
Member: phosphomethylpyrimidine synthase (EC 4.1.99.17). Genes: thiC (MCNS_02890, A0A1X1SX28)
  5-amino-1-(5-phospho-beta-D-ribosyl)imidazole + S-adenosyl-L-methionine = 4-amino-2-methyl-5-(phosphooxymethyl)pyrimidine + CO + 5'-deoxyadenosine + formate + L-methionine + 3 H(+) [RHEA:24840]
Member: thiazole synthase (EC 2.8.1.10). Genes: thiG (MCNS_02730, A0A1X1TJE7)
  [ThiS sulfur-carrier protein]-C-terminal-Gly-aminoethanethioate + 2-iminoacetate + 1-deoxy-D-xylulose 5-phosphate = [ThiS sulfur-carrier protein]-C-terminal Gly-Gly + 2-[(2R,5Z)-2-carboxy-4-methylthiazol-5(2H)-ylidene]ethyl phosphate + 2 H2O + H(+) [RHEA:26297]
